MapMan bin: Amino acid metabolism > degradation > proline > proline dehydrogenase
Species: Vaccinium macrocarpon
Database: MapMan bin assignment (PLAZA 5.0)
Identifier: 4.2.3.1
Parent bin: Amino acid metabolism > degradation > proline

Genes assigned to this bin (2):
- vmacro05594
- vmacro18095
